One subsystem of AGORA2 Eggerthella lenta 28B, a genome-scale metabolic model of Eggerthella lenta 28B, version 2.01: 23 reactions and 46 genes.

- 5-Deoxyadenosine + H2O -> 5-deoxyribose + Adenine in the cytosol. 5-deoxyadenosine nuclosidase, no gene assigned.
- N(2)-acetyl-L-ornithine + 2-Oxoglutarate <-> 2-acetamido-5-oxopentanoate + L-glutamate in the cytosol. acetylornithine transaminase (EC 2.6.1.11), encoded by Eggerthella_lenta_28B.CDS.721_CDS or Eggerthella_lenta_28B.CDS.721.
- ATP + L-glutamate -> ADP + L-Glutamate 5-phosphate in the cytosol. glutamate 5-kinase (EC 2.7.2.11), encoded by Eggerthella_lenta_28B.CDS.913_CDS or Eggerthella_lenta_28B.CDS.913.
- L-Glutamate 5-phosphate + H+ + NADPH <-> L-Glutamate 5-semialdehyde + NADP+ + phosphate in the cytosol. Glutamate-5-semialdehyde dehydrogenase, reversible (EC 1.2.1.41), encoded by Eggerthella_lenta_28B.CDS.914_CDS or Eggerthella_lenta_28B.CDS.914.
- N(2)-acetyl-L-ornithine + L-glutamate <-> N-acetyl-L-glutamate(2-) + Ornithine in the cytosol. ornithine transacetylase (EC 2.3.1.35), encoded by Eggerthella_lenta_28B.CDS.1495 or Eggerthella_lenta_28B.CDS.723 or Eggerthella_lenta_28B.CDS.723_CDS or Eggerthella_lenta_28B.CDS.1495_CDS.
- N-acetyl-L-glutamate(2-) + ATP -> N-acetyl-L-gamma-glutamyl phosphate(3-) + ADP in the cytosol. acetylglutamate kinase (EC 2.7.2.8), encoded by (Eggerthella_lenta_28B.CDS.722_CDS or Eggerthella_lenta_28B.CDS.722) or (Eggerthella_lenta_28B.CDS.722 or Eggerthella_lenta_28B.CDS.722_CDS).
- 4-Aminobutanoate + L-arginine <-> 4-Guanidinobutanoate + Ornithine in the cytosol. L-Arginine:glycine amidinotransferase, encoded by Eggerthella_lenta_28B.CDS.1888_CDS or Eggerthella_lenta_28B.CDS.1888.
- 2-Oxoglutarate + Ornithine -> L-Glutamate 5-semialdehyde + L-glutamate in the cytosol. ornithine transaminase (EC 2.6.1.13), no gene assigned.
- agmatinium(2+) + H2O -> N-Carbamoylputrescine + Ammonium in the cytosol. Agmantine deiminase (EC 3.5.3.12), encoded by Eggerthella_lenta_28B.CDS.1154 or Eggerthella_lenta_28B.CDS.62_CDS or Eggerthella_lenta_28B.CDS.62 or Eggerthella_lenta_28B.CDS.1154_CDS or Eggerthella_lenta_28B.CDS.69_CDS or Eggerthella_lenta_28B.CDS.1724_CDS or Eggerthella_lenta_28B.CDS.69 or Eggerthella_lenta_28B.CDS.1724.
- Allophanate + H2O + 3 H+ -> 2 CO2 + 2 Ammonium in the cytosol. allophanate hydrolase (EC 3.5.1.54), encoded by (Eggerthella_lenta_28B.CDS.2405 or Eggerthella_lenta_28B.CDS.2405_CDS) and (Eggerthella_lenta_28B.CDS.2406_CDS or Eggerthella_lenta_28B.CDS.2406).
- 4-Guanidinobutanamide + H2O -> 4-Guanidinobutanoate + Ammonium in the cytosol. amidase (EC 3.5.1.4), encoded by Eggerthella_lenta_28B.CDS.1365_CDS or Eggerthella_lenta_28B.CDS.1365.
- H2O + 2-Phenylacetamide -> Ammonium + phenylacetate in the cytosol. amidase (EC 3.5.1.4), encoded by Eggerthella_lenta_28B.CDS.1365_CDS or Eggerthella_lenta_28B.CDS.1365.
- Acetamide + H2O -> Acetate + Ammonium in the cytosol. amidase (EC 3.5.1.4), encoded by Eggerthella_lenta_28B.CDS.1365_CDS or Eggerthella_lenta_28B.CDS.1365.
- Acrylamide + H2O -> acrylate + Ammonium in the cytosol. amidase (EC 3.5.1.4), encoded by Eggerthella_lenta_28B.CDS.1365 or Eggerthella_lenta_28B.CDS.1365_CDS.
- L-arginine + H2O -> L-citrulline + Ammonium in the cytosol. Arginine deiminase (EC 3.5.3.6), encoded by (Eggerthella_lenta_28B.CDS.974_CDS or Eggerthella_lenta_28B.CDS.974 or Eggerthella_lenta_28B.CDS.2392_CDS or Eggerthella_lenta_28B.CDS.2392) or (Eggerthella_lenta_28B.CDS.2392 or Eggerthella_lenta_28B.CDS.2392_CDS or Eggerthella_lenta_28B.CDS.974_CDS or Eggerthella_lenta_28B.CDS.974).
- ATP + CO2 + Ammonium <-> ADP + Carbamoyl phosphate + 2 H+ in the cytosol. Carbamate kinase (EC 2.7.2.2), encoded by Eggerthella_lenta_28B.CDS.976 or Eggerthella_lenta_28B.CDS.63_CDS or Eggerthella_lenta_28B.CDS.70 or Eggerthella_lenta_28B.CDS.976_CDS or Eggerthella_lenta_28B.CDS.70_CDS or Eggerthella_lenta_28B.CDS.63.
- 2-Oxoglutarate + erythro-4-hydroxy-L-glutamate(1-) -> 4-hydroxy-2-oxoglutarate(2-) + L-glutamate in the cytosol. L-Erythro-4-Hydroxyglutamate:2-Oxoglutarate Aminotransferase (EC 2.6.1.1), encoded by Eggerthella_lenta_28B.CDS.2419_CDS or Eggerthella_lenta_28B.CDS.2419.
- gamma-glutamyl-gamma-butyraldehyde + H2O + NADP+ <-> gamma-glutamyl-gamma aminobutyric acid + 2 H+ + NADPH in the cytosol. gamma-glutamyl-gamma aminobutyric acid dehydrogenase (EC 1.2.1.-), encoded by Eggerthella_lenta_28B.CDS.1006_CDS or Eggerthella_lenta_28B.CDS.1006.
- gamma-glutamyl-gamma-butyraldehyde + H2O + NAD+ <-> gamma-glutamyl-gamma aminobutyric acid + 2 H+ + NADH in the cytosol. Gamma-glutamyl-gamma aminobutyric acid dehydrogenase, NAD (EC 1.2.1.-), encoded by Eggerthella_lenta_28B.CDS.1006 or Eggerthella_lenta_28B.CDS.1006_CDS.
- 5-Methylthio-5-deoxy-D-ribose 1-phosphate <-> 5-Methylthio-5-deoxy-D-ribulose 1-phosphate in the cytosol. 5-Methylthioribose-1-Phosphate Isomerase (EC 5.3.1.23), encoded by Eggerthella_lenta_28B.CDS.426_CDS or Eggerthella_lenta_28B.CDS.426.
- NADP+ + L-proline <-> 1-Pyrroline-5-carboxylate + 2 H+ + NADPH in the cytosol. L-ProlineNADP+ 5-oxidoreductase (EC 1.5.1.2), encoded by Eggerthella_lenta_28B.CDS.2725 or Eggerthella_lenta_28B.CDS.2725_CDS.
- NAD+ + L-proline -> 1-Pyrroline-5-carboxylate + 2 H+ + NADH in the cytosol. L-ProlineNAD+ 5-Oxidoreductase (EC 1.5.1.2, 1.5.99.8), encoded by Eggerthella_lenta_28B.CDS.2725_CDS or Eggerthella_lenta_28B.CDS.2725.
- 2 H2O + 2 H+ + N2-Succinyl-L-arginine -> CO2 + 2 Ammonium + N2-Succinyl-L-ornithine in the cytosol. Succinylarginine dihydrolase (EC 2.6.1.69), encoded by Eggerthella_lenta_28B.CDS.974 or Eggerthella_lenta_28B.CDS.974_CDS or Eggerthella_lenta_28B.CDS.2392_CDS or Eggerthella_lenta_28B.CDS.2392.

Genes: Eggerthella_lenta_28B.CDS.722_CDS, Eggerthella_lenta_28B.CDS.722, Eggerthella_lenta_28B.CDS.721_CDS, Eggerthella_lenta_28B.CDS.721, Eggerthella_lenta_28B.CDS.1154, Eggerthella_lenta_28B.CDS.62_CDS, Eggerthella_lenta_28B.CDS.62, Eggerthella_lenta_28B.CDS.1154_CDS, Eggerthella_lenta_28B.CDS.69_CDS, Eggerthella_lenta_28B.CDS.1724_CDS, Eggerthella_lenta_28B.CDS.69, Eggerthella_lenta_28B.CDS.1724, Eggerthella_lenta_28B.CDS.2405, Eggerthella_lenta_28B.CDS.2405_CDS, Eggerthella_lenta_28B.CDS.2406_CDS, Eggerthella_lenta_28B.CDS.2406, Eggerthella_lenta_28B.CDS.1365_CDS, Eggerthella_lenta_28B.CDS.1365, Eggerthella_lenta_28B.CDS.1888_CDS, Eggerthella_lenta_28B.CDS.1888, Eggerthella_lenta_28B.CDS.974_CDS, Eggerthella_lenta_28B.CDS.974, Eggerthella_lenta_28B.CDS.2392_CDS, Eggerthella_lenta_28B.CDS.2392, Eggerthella_lenta_28B.CDS.976, Eggerthella_lenta_28B.CDS.63_CDS, Eggerthella_lenta_28B.CDS.70, Eggerthella_lenta_28B.CDS.976_CDS, Eggerthella_lenta_28B.CDS.70_CDS, Eggerthella_lenta_28B.CDS.63, Eggerthella_lenta_28B.CDS.2419_CDS, Eggerthella_lenta_28B.CDS.2419, Eggerthella_lenta_28B.CDS.914_CDS, Eggerthella_lenta_28B.CDS.914, Eggerthella_lenta_28B.CDS.1006_CDS, Eggerthella_lenta_28B.CDS.1006, Eggerthella_lenta_28B.CDS.913_CDS, Eggerthella_lenta_28B.CDS.913, Eggerthella_lenta_28B.CDS.426_CDS, Eggerthella_lenta_28B.CDS.426, Eggerthella_lenta_28B.CDS.1495, Eggerthella_lenta_28B.CDS.723, Eggerthella_lenta_28B.CDS.723_CDS, Eggerthella_lenta_28B.CDS.1495_CDS, Eggerthella_lenta_28B.CDS.2725, Eggerthella_lenta_28B.CDS.2725_CDS

Subsystem: Arginine and proline metabolism